Organism: Mycolicibacterium fluoranthenivorans. Proteins placed by automatic annotation (unreviewed entries).

Sub-pathway: NH(3) and pyruvate from L-alanine
Step 1 of 1: alanine dehydrogenase (EC 1.4.1.1). Genes: FHU31_002491 (A0A7X5TZB4)
  L-alanine + NAD(+) + H2O = pyruvate + NH4(+) + NADH + H(+) [RHEA:18405]

Pathway: L-alanine degradation via dehydrogenase pathway (amino-acid degradation) in Mycolicibacterium fluoranthenivorans.
